Organism: Lentzea albidocapillata. Proteins placed by automatic annotation (unreviewed entries).

Sub-pathway: 1-deoxy-D-xylulose 5-phosphate from D-glyceraldehyde 3-phosphate and pyruvate
Step 1 of 1: 1-deoxy-D-xylulose-5-phosphate synthase (EC 2.2.1.7). Genes: dxs (SAMN05660733_02323, A0A1W2CTG9), dxs (SAMN05660733_04564, A0A1W2EVS8)
  D-glyceraldehyde 3-phosphate + pyruvate + H(+) = 1-deoxy-D-xylulose 5-phosphate + CO2 [RHEA:12605]

Pathway: 1-deoxy-D-xylulose 5-phosphate biosynthesis (metabolic intermediate biosynthesis) in Lentzea albidocapillata.
